Polypeptide chain elongation in Actinocrispum wychmicini

Class: Protein biosynthesis. Proteins placed by automatic annotation (unreviewed entries).

Other members. Genes: efp (EV192_114252, A0A4R2IY05)
